Allograft rejection
Organism: Bos taurus. WikiPathways WP2328.
This pathway was inferred from Homo sapiens pathway WP2328.gpml (WP2328_r140863) with a 82.0% conversion rate.
Classified as: allograft rejection pathway; disease pathway; adaptive immune response pathway

This pathway illustrates molecular interactions involved in the fundamental adaptive immune response for allograft destruction. This pathway was adapted in large part from KEGG. In the initial step of this diagram, antigen presenting cells (APC's), either those from the donor (direct pathway) or from the recipient (indirect pathway) activate naive t cells leading to both CD8+ and CD4+ T cell maturation. CD8+ stimulated T cells lead to apoptosis of the allograft donor cells whereas CD4+ T cells differentiate into TH1, TH2, T17, and Treg cells. Activated TH1 produces TNFA and NO and damages donor graft cells by cytotoxicity. TH2 cell activates B cells. Activated B cells lead to plasma cell formation followed by IgG antibodies and the complement cascade pathway in acute antibody-mediated rejection (AMR) and chronic AMR with C3 being the therapeutic target. Exogenous treatment with YCF inhibits C3, thus preventing AMR. Eculizumab binds to C5 which prevent C5a production and the membrane attack complex.  C3a and C35 act as potent chemotactic factors, promoting the infiltration of pro-inflammatory cells. Belatacept inhibits CD80/86 binding to CD28. Corticosteroids inhibit pro-inflammatory cytokines. Corticosteroids contribute to immune suppression such as CTLA4 which inhibits T-cell activation.

Proteins on this pathway have targeted assays available via the CPTAC Assay Portal

Interactions:
- hsa:3105 hsa:3106 hsa:3107 hsa:3133 hsa:3134 hsa:3135 hsa:652614 (HLA-B, HLA-G, HLA-F, HLA-C, BOLA-NC1, HLA-A, BOLA class I histocompatibility antigen) leads to ko:K10784 ko:K10785 (TRBV, TRAV) (dashed line; PPrel;20;19; activation; -->)
- hsa:3105 hsa:3106 hsa:3107 hsa:3133 hsa:3134 hsa:3135 hsa:652614 (BOLA-NC1, HLA-G, HLA-F, HLA-B, HLA-C, HLA-A) leads to TCR [nucleus] (dashed line; PPrel;32;33; activation; -->)
- FASLG leads to FAS (dashed line; PPrel;18;17; activation; -->)
- FAS leads to CASP8
- CASP8 leads to CASP3
- hsa:941 hsa:942 (CD80, CD86) leads to CD28 (dashed line; PPrel;35;36; activation; -->)
- ABCB1 (LOC100296627) leads to Calcineurin Inhibitor Nephrotoxicity (dashed line)
- Calcineurin Inhibitor Nephrotoxicity leads to Allograft Rejection (dashed line)
- (Tacrolimus, Ciclosporin, Sirolimus) inhibits IL2
- CD40LG [nucleus] leads to CD40 (dashed line; PPrel;38;37; activation; -->)
- (HLA-DRB3, BOLA-DRA, BOLA-DMB, HLA-DRB1, HLA-DQA2, HLA-DPA1, BOLA-DOB, HLA-DRB4, BOLA-DOA, HLA-DQA1, BOLA-DQB, HLA-DRB5, CD80, BOLA-DMA, HLA-DPB1) leads to TCR (dashed line; PPrel;10;11; activation; -->)
- CD80 leads to CD28 [nucleus] (inhibited by Belatacept, CTLA4; dashed line; PPrel;28;29; activation; -->)
- nucleus leads to nucleus
- nucleus leads to (FAS, CASP8, CASP7, CASP3, CASP9) (with PRF1, GZMB)
- (FAS, CASP8, CASP7, CASP3, CASP9) leads to Fibrosis (dashed line)
- Fibrosis leads to Allograft Rejection
- nucleus leads to cell
- nucleus leads to CD40 (with IFNG)
- nucleus leads to TH1 cell
- nucleus leads to nucleus (with (IL10, IL5, IL4))
- nucleus leads to STAT1
- cell leads to cell
- (Daclizumab, Basiliximab) inhibits IL2RA [nucleus]
- Fenofibrate leads to IFNG
- (GDNF, PDGFRA, HARS1, BHMT2, CCL19, CSNK2A2, IL21) leads to IgG1
- C5 leads to C5 (inhibited by ECULIZUMAB)
- C5 leads to (C9, C8B, C6, C7, C8A)
- (C9, C8B, C6, C7, C8A) leads to MEMBRANE ATTACK COMPLEX ACTIVATION
- MEMBRANE ATTACK COMPLEX ACTIVATION leads to nucleus
- MEMBRANE ATTACK COMPLEX ACTIVATION leads to ATTACK ENDOTHELIAL CELLS
- nucleus leads to Fibrosis (dashed line)
- CD55 inhibits C3 CONVERTASE
- Y-CVF inhibits C3
- C3 leads to C3
- CD40LG [nucleus] leads to CD40 [nucleus] (dashed line; PPrel;38;37; activation; -->)
- CD55 inhibits C5 CONVERTASE
- TGFB1 leads to FOXP3
- (Prednisone, Methylprednisolone) inhibits (IL1A, IL1B)
- C4A leads to C4A
- C4A leads to C3
- Fenofibrate leads to IL17A

Also drawn, without a connecting line: hsa:3592 hsa:3593 (IL12B, IL12A); GNLY (LOC616323); GZMB [nucleus]; PRF1 [nucleus]; CASP7; CASP9; TNF; Nitric oxide; IL2; C1QA; BHMT2; C1QB; IL4; CXCL9; IL5; Cell adhesion molecules (CAMs); CXCL11; IL13; immunoglobulin heavy chain [nucleus]; HARS1; GDNF; IL10; C2; CXCR5; VEGFA; IL21; CSNK2A2; VIM; IL22; CCL19; IFNG; PRKCZ; TUBA1B; LRRK2; CCL21; CXCL8; PECR; AGTR1; MIC2; PDGFRA; GABPA; COL5A1

Genes and proteins (78): GDNF, C5, CCL19, VEGFA, MIC2, BHMT2, LRRK2, PECR, PDGFRA, STAT1, IL21, CXCL11, IL2, CXCR5, LOC616323, HARS1, CXCL9, CXCL13, CSNK2A2, C3, TUBA1B, CXCL12, CCL21, GABPA, AGTR1, IL1A, C4A, COL5A1, CXCL8, IFNG, VIM, LOC100296627, CD28, IL13, IL4, IL12B, IL10, PRF1, FOXP3, IL22, BOLA-NC1, GZMB, TGFB1, TNF, TRAV, IL5, IL17A, IL12A, CD40LG, CD40, FAS, FASLG, CTLA4, C2, C9, C8B, C6, CD55, C1QA, C1QB, C7, C8A, C1QC, CASP8, CASP7, CASP3, CASP9, PRKCZ, IL2RA, IL1B, BOLA-DRA, BOLA-DMB, BOLA-DOB, BOLA-DOA, BOLA-DQB, CD80, BOLA-DMA, CD86

Metabolites: Nitric oxide (KEGG Compound C00533), Belatacept (CAS 706808-37-9), ECULIZUMAB (CAS 219685-50-4), Tacrolimus (CAS 104987-11-3), Ciclosporin (CAS 59865-13-3), Daclizumab (CAS 152923-56-3), Basiliximab (CAS 152923-56-3), Prednisone (CAS 53-03-2), Methylprednisolone (CAS 83-43-2), Sirolimus (CAS 53123-88-9), Fenofibrate (CAS 49562-28-9)

Diagram labels: Legend; Direct Donor APC; CD 8+ T cell; TT: Therapeutic Target (increase); TT: Therapeutic Target (decrease); Donor Cells; Non-Immune Phenomena; Donor Parenchymal Graft Cells; Apoptosis; Direct; Donor Cell Maturation; Naive T cell; TH1 cell; Macrophage; NEUTROPHILS/ MACRO/NK; CD 4+ T cell; Indirect; MHCII; Plasma cell; IgG Abs to; CHRONIC AMR REJECTION; ACUTE AMR REJECTION; C1 COMPLEX; Indirect Recipient APC; ALTERNATIVE COMPLEMENT PATHWAY; CLASSICAL COMPLEMENT PATHWAY; IgG3; B cell; TH2 cell; NON HLA Antibodies; Treg; peroxisome; TH17
Notes on components:
- CD28: Original kegg element: gene;29;hsa:940
- IL12B: Original kegg element: gene;41;hsa:3592 hsa:3593
- HLA-B: Original kegg element: gene;20;hsa:3105 hsa:3106 hsa:3107 hsa:3133 hsa:3134 hsa:3135 hsa:652614
- TRBV: previously: ko:K10785 ; T-cell receptor beta chain V region
- IL10: Original kegg element: gene;31;hsa:3586
- Cell adhesion molecules (CAMs): Original kegg element: map;7;path:hsa04514
- HLA-G: Original kegg element: gene;20;hsa:3105 hsa:3106 hsa:3107 hsa:3133 hsa:3134 hsa:3135 hsa:652614
- HLA-F: Original kegg element: gene;20;hsa:3105 hsa:3106 hsa:3107 hsa:3133 hsa:3134 hsa:3135 hsa:652614
- PRF1: Original kegg element: gene;22;hsa:5551
- HLA-C: Original kegg element: gene;20;hsa:3105 hsa:3106 hsa:3107 hsa:3133 hsa:3134 hsa:3135 hsa:652614
- BOLA-NC1: Original kegg element: gene;20;hsa:3105 hsa:3106 hsa:3107 hsa:3133 hsa:3134 hsa:3135 hsa:652614
- GZMB: Original kegg element: gene;21;hsa:3002
- TNF: Original kegg element: gene;39;hsa:7124
- TRAV: Previously: ko:K10784 ; T cell receptor alpha chain V region
- IL5: Original kegg element: gene;27;hsa:3567
- IL4: Original kegg element: gene;26;hsa:3565
- IL12A: Original kegg element: gene;41;hsa:3592 hsa:3593
- IFNG: Original kegg element: gene;34;hsa:3458
- CD40LG: Original kegg element: gene;38;hsa:959
- CD40: Original kegg element: gene;37;hsa:958
- FAS: Original kegg element: gene;17;hsa:355
- HLA-A: Original kegg element: gene;20;hsa:3105 hsa:3106 hsa:3107 hsa:3133 hsa:3134 hsa:3135 hsa:652614
- FASLG: Original kegg element: gene;18;hsa:356
- BOLA class I histocompatibility antigen: Original kegg element: gene;20;hsa:3105 hsa:3106 hsa:3107 hsa:3133 hsa:3134 hsa:3135 hsa:652614
- immunoglobulin heavy chain: Previously: ko:K06856
- C1QA: update: C1QA HUMAN
- C1QC: update C1QC HUMAN
- HLA-DRB3: Original kegg element: gene;10;hsa:100133583 hsa:3108 hsa:3109 hsa:3111 hsa:3112 hsa:3113 hsa:3115 hsa:3117 hsa:3118 hsa:3119 hsa:3122 hsa:3123 hsa:3125 hsa:3126 hsa:3127
- BOLA-DRA: Original kegg element: gene;10;hsa:100133583 hsa:3108 hsa:3109 hsa:3111 hsa:3112 hsa:3113 hsa:3115 hsa:3117 hsa:3118 hsa:3119 hsa:3122 hsa:3123 hsa:3125 hsa:3126 hsa:3127
- BOLA-DMB: Original kegg element: gene;10;hsa:100133583 hsa:3108 hsa:3109 hsa:3111 hsa:3112 hsa:3113 hsa:3115 hsa:3117 hsa:3118 hsa:3119 hsa:3122 hsa:3123 hsa:3125 hsa:3126 hsa:3127
- HLA-DRB1: Original kegg element: gene;10;hsa:100133583 hsa:3108 hsa:3109 hsa:3111 hsa:3112 hsa:3113 hsa:3115 hsa:3117 hsa:3118 hsa:3119 hsa:3122 hsa:3123 hsa:3125 hsa:3126 hsa:3127
- HLA-DQA2: Original kegg element: gene;10;hsa:100133583 hsa:3108 hsa:3109 hsa:3111 hsa:3112 hsa:3113 hsa:3115 hsa:3117 hsa:3118 hsa:3119 hsa:3122 hsa:3123 hsa:3125 hsa:3126 hsa:3127
- HLA-DPA1: Original kegg element: gene;10;hsa:100133583 hsa:3108 hsa:3109 hsa:3111 hsa:3112 hsa:3113 hsa:3115 hsa:3117 hsa:3118 hsa:3119 hsa:3122 hsa:3123 hsa:3125 hsa:3126 hsa:3127
- BOLA-DOB: Original kegg element: gene;10;hsa:100133583 hsa:3108 hsa:3109 hsa:3111 hsa:3112 hsa:3113 hsa:3115 hsa:3117 hsa:3118 hsa:3119 hsa:3122 hsa:3123 hsa:3125 hsa:3126 hsa:3127
- HLA-DRB4: Original kegg element: gene;10;hsa:100133583 hsa:3108 hsa:3109 hsa:3111 hsa:3112 hsa:3113 hsa:3115 hsa:3117 hsa:3118 hsa:3119 hsa:3122 hsa:3123 hsa:3125 hsa:3126 hsa:3127
- BOLA-DOA: Original kegg element: gene;10;hsa:100133583 hsa:3108 hsa:3109 hsa:3111 hsa:3112 hsa:3113 hsa:3115 hsa:3117 hsa:3118 hsa:3119 hsa:3122 hsa:3123 hsa:3125 hsa:3126 hsa:3127
- HLA-DQA1: Original kegg element: gene;10;hsa:100133583 hsa:3108 hsa:3109 hsa:3111 hsa:3112 hsa:3113 hsa:3115 hsa:3117 hsa:3118 hsa:3119 hsa:3122 hsa:3123 hsa:3125 hsa:3126 hsa:3127
- BOLA-DQB: Original kegg element: gene;10;hsa:100133583 hsa:3108 hsa:3109 hsa:3111 hsa:3112 hsa:3113 hsa:3115 hsa:3117 hsa:3118 hsa:3119 hsa:3122 hsa:3123 hsa:3125 hsa:3126 hsa:3127
- HLA-DRB5: Original kegg element: gene;10;hsa:100133583 hsa:3108 hsa:3109 hsa:3111 hsa:3112 hsa:3113 hsa:3115 hsa:3117 hsa:3118 hsa:3119 hsa:3122 hsa:3123 hsa:3125 hsa:3126 hsa:3127
- CD80: Original kegg element: gene;28;hsa:941 hsa:942
- BOLA-DMA: Original kegg element: gene;10;hsa:100133583 hsa:3108 hsa:3109 hsa:3111 hsa:3112 hsa:3113 hsa:3115 hsa:3117 hsa:3118 hsa:3119 hsa:3122 hsa:3123 hsa:3125 hsa:3126 hsa:3127
- HLA-DPB1: Original kegg element: gene;10;hsa:100133583 hsa:3108 hsa:3109 hsa:3111 hsa:3112 hsa:3113 hsa:3115 hsa:3117 hsa:3118 hsa:3119 hsa:3122 hsa:3123 hsa:3125 hsa:3126 hsa:3127
- CD28: Original kegg element: gene;36;hsa:940
- CD80: Original kegg element: gene;35;hsa:941 hsa:942
- BOLA-NC1: Original kegg element: gene;32;hsa:3105 hsa:3106 hsa:3107 hsa:3133 hsa:3134 hsa:3135 hsa:652614
- HLA-G: Original kegg element: gene;32;hsa:3105 hsa:3106 hsa:3107 hsa:3133 hsa:3134 hsa:3135 hsa:652614
- HLA-F: Original kegg element: gene;32;hsa:3105 hsa:3106 hsa:3107 hsa:3133 hsa:3134 hsa:3135 hsa:652614
- HLA-B: Original kegg element: gene;32;hsa:3105 hsa:3106 hsa:3107 hsa:3133 hsa:3134 hsa:3135 hsa:652614
- HLA-C: Original kegg element: gene;32;hsa:3105 hsa:3106 hsa:3107 hsa:3133 hsa:3134 hsa:3135 hsa:652614
- HLA-A: Original kegg element: gene;32;hsa:3105 hsa:3106 hsa:3107 hsa:3133 hsa:3134 hsa:3135 hsa:652614
- CD86: Original kegg element: gene;35;hsa:941 hsa:942
Literature for components:
- ABCB1 (LOC100296627): PMID 19857756
- Fenofibrate: PMID 23437201
References:
- Roedder S et al. (2013) Significance and suppression of redundant IL17 responses in acute allograft rejection by bioinformatics based drug repositioning of fenofibrate. PLoS One. PMID 23437201
- Dragun D et al. (2012) Role of non-HLA antibodies in organ transplantation. Curr Opin Organ Transplant. PMID 22790079
- Nankivell BJ et al. (2010) Rejection of the kidney allograft. N Engl J Med. PMID 20925547
- Heeger PS et al. (2012) Transplant immunology for non-immunologist. Mt Sinai J Med. PMID 22678861
- Satterwhite T et al. (2003) Increased expression of cytotoxic effector molecules: different interpretations for steroid-based and steroid-free immunosuppression. Pediatr Transplant. PMID 12581329
- Sigdel TK et al. (2012) Non-HLA antibodies to immunogenic epitopes predict the evolution of chronic renal allograft injury. J Am Soc Nephrol. PMID 22302197
- Naesens M et al. (2009) Balancing efficacy and toxicity of kidney transplant immunosuppression. Transplant Proc. PMID 19857756
- Zarkhin V et al. (2008) Characterization of intra-graft B cells during renal allograft rejection. Kidney Int. PMID 18547992
- Stegall MD et al. (2012) The role of complement in antibody-mediated rejection in kidney transplantation. Nat Rev Nephrol. PMID 23026942